One subsystem of AGORA2 Porphyromonas endodontalis ATCC 35406, a genome-scale metabolic model of Porphyromonas endodontalis ATCC 35406, version 2.01: 89 reactions and 9 genes.
Reactions are grouped by the subsystem they have in other AGORA2 strains.

- 1-acyl-sn-glycerol 3-phosphate(2-) + Dodecanoyl-ACP (n-C12:0ACP) => acyl carrier protein + 1,2-didodecanoyl-sn-glycerol 3-phosphate in the cytoplasm. 1-tetradecanoyl-sn-glycerol 3-phosphate O-acyltransferase (n-C12:0) (EC 2.3.1.51), encoded by g.2242.peg.1031.
- 2-methylbutanoyl-CoA(4-) + acyl carrier protein <=> 2-methylbutanoyl-ACP,2-methylbutyryl-ACP + CoA in the cytoplasm. 2-methylbutanoyl-CoA[acyl-carrier-protein] transferase (EC 2.3.1.180), encoded by g.2242.peg.343.
- 14-methyl-hexa-decanoyl-ACP + CoA <=> acyl carrier protein + fa12coa,Anteiso-C17:0 CoA Anteisoheptadecanoyl-CoA in the cytoplasm. 14-methyl-hexa-decanoyl-ACP[acyl-carrier-protein] transferase (EC 2.3.1.180), encoded by g.2242.peg.343.
- 12-methyl-tetra-decanoyl-ACP + CoA <=> acyl carrier protein + fa4coa,Anteiso-C15:0 CoA Anteisopentadecanoyl-CoA in the cytoplasm. 12-methyl-tetra-decanoyl-ACP[acyl-carrier-protein] transferase (EC 2.3.1.180), encoded by g.2242.peg.343.
- acyl carrier protein + isobutyryl-CoA(4-) <=> 2-methylpropionyl-ACP,isobutyryl-ACP + CoA in the cytoplasm. 2-methylpropionyl-CoA[acyl-carrier-protein] transferase (EC 2.3.1.180), encoded by g.2242.peg.343.
- 14-methyl-pentadecanoyl-ACP + CoA <=> acyl carrier protein + fa6coa,Iso-C16:0 CoA Isohexadecanoyl-CoA in the cytoplasm. 14-methyl-pentadecanoyl-ACP[acyl-carrier-protein] transferase (EC 2.3.1.180), encoded by g.2242.peg.343.
- 15-methyl-hexa-decanoyl-ACP + CoA <=> acyl carrier protein + fa11coa, Iso-C17:0 CoA Isoheptadecanoyl-CoA in the cytoplasm. 15-methyl-hexa-decanoyl-ACP[acyl-carrier-protein] transferase (EC 2.3.1.180), encoded by g.2242.peg.343.
- 13-methyl-tetra-decanoyl-ACP + CoA <=> acyl carrier protein + fa3coa,Iso-C15:0 CoA Isopentadecanoyl-CoA in the cytoplasm. 13-methyl-tetra-decanoyl-ACP[acyl-carrier-protein] transferase (EC 2.3.1.180), encoded by g.2242.peg.343.
- 12-methyl-tridecanoyl-ACP + CoA <=> acyl carrier protein + fa1coa,Iso-C14:0 CoA Isotetradecanoyl-CoA in the cytoplasm. 12-methyl-tridecanoyl-ACP[acyl-carrier-protein] transferase (EC 2.3.1.180), encoded by g.2242.peg.343.
- acyl carrier protein + Isovaleryl-CoA <=> 3-methylbutanoyl-ACP,isovaleryl-ACP + CoA in the cytoplasm. 3-methylbutanoyl-CoA[acyl-carrier-protein] transferase (EC 2.3.1.180), encoded by g.2242.peg.343.
- CoA + Palmitoyl-ACP (n-C16:0ACP) <=> acyl carrier protein + Palmitoyl-CoA (n-C16:0CoA) in the cytoplasm. hexadecanoyl-ACP[acyl-carrier-protein] transferase (EC 2.3.1.180), encoded by g.2242.peg.343.
- CoA + Octadecanoyl-ACP (n-C18:0ACP) <=> acyl carrier protein + Stearoyl-CoA (n-C18:0CoA) in the cytoplasm. stearyl-ACP[acyl-carrier-protein] transferase (EC 2.3.1.180), encoded by g.2242.peg.343.
- CoA + Myristoyl-ACP (n-C14:0ACP) <=> acyl carrier protein + Tetradecanoyl-CoA (n-C14:0CoA) in the cytoplasm. tetradecanoyl-ACP[acyl-carrier-protein] transferase (EC 2.3.1.180), encoded by g.2242.peg.343.
- 1-tetradecanoyl-sn-glycerol 3-phosphate + Tetradecanoyl-CoA (n-C14:0CoA) => CoA + 1,2-ditetradecanoyl-sn-glycerol 3-phosphate in the cytoplasm. myristoyl-1-acylglycerol-3-phosphate O-acyltransferase (EC 2.3.1.51), encoded by g.2242.peg.1031.
- CTP + H+ + 1,2-ditetradecanoyl-sn-glycerol 3-phosphate => CDP-1,2-ditetradecanoylglycerol + Diphosphate in the cytoplasm. CDP-diacylglycerol synthetase (n-C14:0) (EC 2.7.7.41), encoded by g.2242.peg.1115.
- CDP-1,2-ditetradecanoylglycerol + L-serine => CMP + H+ + phosphatidylserine (ditetradecanoyl, n-C14:0) in the cytoplasm. Phosphatidylserine syntase (n-C14:0) (EC 2.7.8.8), encoded by g.2242.peg.682.
- H+ + phosphatidylserine (ditetradecanoyl, n-C14:0) => CO2 + phosphatidylethanolamine (ditetradecanoyl, n-C14:0) in the cytoplasm. Phosphatidylserine decarboxylase (n-C14:0) (EC 4.1.1.65), encoded by g.2242.peg.510.
- 1-octadecanoyl-sn-glycerol 3-phosphate + Stearoyl-CoA (n-C18:0CoA) => CoA + 1,2-dioctadecanoyl-sn-glycerol 3-phosphate in the cytoplasm. stearoyl-1-acylglycerol-3-phosphate O-acyltransferase (EC 2.3.1.51), encoded by g.2242.peg.1031.
- H+ + 1,2-dioctadecanoyl-sn-glycerol 3-phosphate + Phosphatidylglycerol (dioctadecanoyl, n-C18:0) => cardiolipin (tetraoctadecanoyl, n-C18:0) + H2O in the cytoplasm. cardiolipin hydrolase periplasm n C18 0, no gene assigned.
- 2 Phosphatidylglycerol (dioctadecanoyl, n-C18:0) <=> cardiolipin (tetraoctadecanoyl, n-C18:0) + Glycerol in the cytoplasm. stearoyl-cardiolipin synthase (EC 2.7.8.-), encoded by g.2242.peg.1564.
- 2 Phosphatidylglycerol (ditetradecanoyl, n-C14:0) <=> cardiolipin (tetratetradecanoyl, n-C14:0) + Glycerol in the cytoplasm. myristoyl-cardiolipin synthase (EC 2.7.8.-), encoded by g.2242.peg.1564.
- 2 Phosphatidylglycerol (dihexadecanoyl, n-C16:0) <=> cardiolipin (tetrahexadecanoyl, n-C16:0) + Glycerol in the cytoplasm. palmitoyl-cardiolipin synthase (EC 2.7.8.-), encoded by g.2242.peg.1564.
- 2 Phosphatidylglycerol (12-methyl-tetradecanoyl, anteiso-C15) <=> cardiolipin (12-methyl-tetradecanoyl, anteiso-C15) + Glycerol in the cytoplasm. anteisopentadecanoyl-cardiolipin synthase (EC 2.7.8.-), encoded by g.2242.peg.1564.
- 2 Phosphatidylglycerol (14-methyl-hexadecanoyl, anteiso-C17) <=> cardiolipin (14-methyl-hexadecanoyl, anteiso-C17) + Glycerol in the cytoplasm. anteisoheptadecanoyl-cardiolipin synthase (EC 2.7.8.-), encoded by g.2242.peg.1564.
- 2 Phosphatidylglycerol (12-methyltridecanoyl, iso-C14) <=> cardiolipin (12-methyl-tridecanoyl, iso-C14) + Glycerol in the cytoplasm. isotetradecanoyl-cardiolipin synthase (EC 2.7.8.-), encoded by g.2242.peg.1564.
- 2 Phosphatidylglycerol (13-methyltetradecanoyl, iso-C15) <=> cardiolipin (13-methyl-tetradecanoyl, iso-C15) + Glycerol in the cytoplasm. isopentadecanoyl-cardiolipin synthase (EC 2.7.8.-), encoded by g.2242.peg.1564.
- 2 Phosphatidylglycerol (14-methylpentadecanoyl, iso-C16) <=> cardiolipin (14-methyl-pentadecanoyl, iso-C16) + Glycerol in the cytoplasm. isohexadecanoyl-cardiolipin synthase (EC 2.7.8.-), encoded by g.2242.peg.1564.
- 2 Phosphatidylglycerol (15-methyl-hexadecanoyl, iso-C17) <=> cardiolipin (15-methyl-hexadecanoyl, iso-C17) + Glycerol in the cytoplasm. isoheptadecanoyl-cardiolipin synthase (EC 2.7.8.-), encoded by g.2242.peg.1564.
- CTP + H+ + 1,2-dioctadecanoyl-sn-glycerol 3-phosphate => CDP-1,2-dioctadecanoylglycerol + Diphosphate in the cytoplasm. CDP-diacylglycerol synthetase (n-C18:0) (EC 2.7.7.41), encoded by g.2242.peg.1115.
- CDP-1,2-dioctadecanoylglycerol + L-serine => CMP + H+ + phosphatidylserine (dioctadecanoyl, n-C18:0) in the cytoplasm. Phosphatidylserine syntase (n-C18:0) (EC 2.7.8.8), encoded by g.2242.peg.682.
- H+ + phosphatidylserine (dioctadecanoyl, n-C18:0) => CO2 + phosphatidylethanolamine (dioctadecanoyl, n-C18:0) in the cytoplasm. Phosphatidylserine decarboxylase (n-C18:0) (EC 4.1.1.65), encoded by g.2242.peg.510.
- 1-hexadecanoyl-sn-glycerol 3-phosphate + Palmitoyl-CoA (n-C16:0CoA) => CoA + 1,2-dihexadecanoyl-sn-glycerol 3-phosphate in the cytoplasm. palmitoyl-1-acylglycerol-3-phosphate O-acyltransferase (EC 2.3.1.51), encoded by g.2242.peg.1031.
- CTP + H+ + 1,2-dihexadecanoyl-sn-glycerol 3-phosphate => CDP-1,2-dihexadecanoylglycerol + Diphosphate in the cytoplasm. CDP-diacylglycerol synthetase (n-C16:0) (EC 2.7.7.41), encoded by g.2242.peg.1115.
- CDP-1,2-dihexadecanoylglycerol + L-serine => CMP + H+ + phosphatidylserine (dihexadecanoyl, n-C16:0) in the cytoplasm. Phosphatidylserine syntase (n-C16:0) (EC 2.7.8.8), encoded by g.2242.peg.682.
- H+ + phosphatidylserine (dihexadecanoyl, n-C16:0) => CO2 + phosphatidylethanolamine (dihexadecanoyl, n-C16:0) in the cytoplasm. Phosphatidylserine decarboxylase (n-C16:0) (EC 4.1.1.65), encoded by g.2242.peg.510.
- 1-isotetradecanoyl-sn-glycerol 3-phosphate (12-methyl-tridecanoyl, iso-C14) + fa1coa,Iso-C14:0 CoA Isotetradecanoyl-CoA => CoA + H+ + 1,2-diisotetradecanoyl-sn-glycerol 3-phosphate (12-methyl-tridecanoyl, iso-C14) in the cytoplasm. isotetradecanoyl-1-acylglycerol-3-phosphate O-acyltransferase (EC 2.3.1.51), encoded by g.2242.peg.1031.
- CTP + H+ + 1,2-diisotetradecanoyl-sn-glycerol 3-phosphate (12-methyl-tridecanoyl, iso-C14) => CDP-1,2-diisotetradecanoylglycerol (12-methyl-tridecanoyl, iso-C14) + Diphosphate in the cytoplasm. isotetradecanoyl-phosphatidate cytidylyltransferase (EC 2.7.7.41), encoded by g.2242.peg.1115.
- CDP-1,2-diisotetradecanoylglycerol (12-methyl-tridecanoyl, iso-C14) + L-serine => CMP + H+ + Phosphatidylserine (12-methyl-tridecanoyl, iso-C14) in the cytoplasm. isotetradecanoyl-CDPdiacylglycerol-serine O-phosphatidyltransferase (EC 2.7.8.8), encoded by g.2242.peg.682.
- H+ + Phosphatidylserine (12-methyl-tridecanoyl, iso-C14) => CO2 + Phosphatidylethanolamine (12-methyl-tridecanoyl, iso-C14) in the cytoplasm. isotetradecanoyl-phosphatidylserine decarboxylase (EC 4.1.1.65), encoded by g.2242.peg.510.
- 1-isopentadecanoyl-sn-glycerol 3-phosphate (13-methyl-tetradecanoyl, iso-C15) + fa3coa,Iso-C15:0 CoA Isopentadecanoyl-CoA => CoA + H+ + 1,2-diisopentadecanoyl-sn-glycerol 3-phosphate (13-methyl-tetradecanoyl, iso-C15) in the cytoplasm. isopentadecanoyl-1-acylglycerol-3-phosphate O-acyltransferase (EC 2.3.1.51), encoded by g.2242.peg.1031.
- CTP + H+ + 1,2-diisopentadecanoyl-sn-glycerol 3-phosphate (13-methyl-tetradecanoyl, iso-C15) => CDP-1,2-diisopentadecanoylglycerol (13-methyl-tetradecanoyl, iso-C15) + Diphosphate in the cytoplasm. isopentadecanoyl-phosphatidate cytidylyltransferase (EC 2.7.7.41), encoded by g.2242.peg.1115.
- CDP-1,2-diisopentadecanoylglycerol (13-methyl-tetradecanoyl, iso-C15) + L-serine => CMP + H+ + Phosphatidylserine (13-methyl-tetradecanoyl, iso-C15) in the cytoplasm. isopentadecanoyl-CDPdiacylglycerol-serine O-phosphatidyltransferase (EC 2.7.8.8), encoded by g.2242.peg.682.
- H+ + Phosphatidylserine (13-methyl-tetradecanoyl, iso-C15) => CO2 + Phosphatidylethanolamine (13-methyl-tetradecanoyl, iso-C15) in the cytoplasm. isopentadecanoyl-phosphatidylserine decarboxylase (EC 4.1.1.65), encoded by g.2242.peg.510.
- 1-isoheptadecanoyl-sn-glycerol 3-phosphate (15-methyl-hexadecanoyl, iso-C17) + fa11coa, Iso-C17:0 CoA Isoheptadecanoyl-CoA => CoA + 1,2-diisoheptadecanoyl-sn-glycerol 3-phosphate (15-methyl-hexadecanoyl, iso-C17) in the cytoplasm. isoheptadecanoyl-1-acylglycerol-3-phosphate O-acyltransferase (EC 2.3.1.51), encoded by g.2242.peg.1031.
- CTP + H+ + 1,2-diisoheptadecanoyl-sn-glycerol 3-phosphate (15-methyl-hexadecanoyl, iso-C17) => CDP-1,2-diisoheptadecanoylglycerol (15-methyl-hexadecanoyl, iso-C17) + Diphosphate in the cytoplasm. isoheptadecanoyl-phosphatidate cytidylyltransferase (EC 2.7.7.41), encoded by g.2242.peg.1115.
- CDP-1,2-diisoheptadecanoylglycerol (15-methyl-hexadecanoyl, iso-C17) + Glycerol 3-phosphate => CMP + H+ + Phosphatidylglycerophosphate (15-methyl-hexadecanoyl, iso-C17) in the cytoplasm. isoheptadecanoyl-CDPdiacylglycerolsn-glycerol-3-phosphate 3-phosphatidyltransferase (EC 2.7.8.5), no gene assigned.
- H2O + Phosphatidylglycerophosphate (15-methyl-hexadecanoyl, iso-C17) => Phosphatidylglycerol (15-methyl-hexadecanoyl, iso-C17) + phosphate in the cytoplasm. isoheptadecanoyl-Phosphatidylglycerophosphate phosphohydrolase (EC 3.1.3.27), no gene assigned.
- CDP-1,2-diisoheptadecanoylglycerol (15-methyl-hexadecanoyl, iso-C17) + L-serine => CMP + H+ + Phosphatidylserine (15-methyl-hexadecanoyl, iso-C17) in the cytoplasm. isoheptadecanoyl-CDPdiacylglycerol-serine O-phosphatidyltransferase (EC 2.7.8.8), encoded by g.2242.peg.682.
- H+ + Phosphatidylserine (15-methyl-hexadecanoyl, iso-C17) => CO2 + Phosphatidylethanolamine (15-methyl-hexadecanoyl, iso-C17) in the cytoplasm. isoheptadecanoyl-phosphatidylserine decarboxylase (EC 4.1.1.65), encoded by g.2242.peg.510.
- Glycerol 3-phosphate + fa11coa, Iso-C17:0 CoA Isoheptadecanoyl-CoA => 1-isoheptadecanoyl-sn-glycerol 3-phosphate (15-methyl-hexadecanoyl, iso-C17) + CoA in the cytoplasm. isoheptadecanoyl-glycerol-3-phosphate O-acyltransferase (EC 2.3.1.15), no gene assigned.
- 1-isohexadecanoyl-sn-glycerol 3-phosphate (14-methyl-pentadecanoyl, iso-C16) + fa6coa,Iso-C16:0 CoA Isohexadecanoyl-CoA => CoA + H+ + 1,2-diisohexadecanoyl-sn-glycerol 3-phosphate (14-methyl-pentadecanoyl, iso-C16) in the cytoplasm. isohexadecanoyl-1-acylglycerol-3-phosphate O-acyltransferase (EC 2.3.1.51), encoded by g.2242.peg.1031.
- CTP + H+ + 1,2-diisohexadecanoyl-sn-glycerol 3-phosphate (14-methyl-pentadecanoyl, iso-C16) => CDP-1,2-diisohexadecanoylglycerol (14-methyl-pentadecanoyl, iso-C16) + Diphosphate in the cytoplasm. isohexadecanoyl-phosphatidate cytidylyltransferase (EC 2.7.7.41), encoded by g.2242.peg.1115.
- CDP-1,2-diisohexadecanoylglycerol (14-methyl-pentadecanoyl, iso-C16) + L-serine => CMP + H+ + Phosphatidylserine (14-methyl-pentadecanoyl, iso-C16) in the cytoplasm. isohexadecanoyl-CDPdiacylglycerol-serine O-phosphatidyltransferase (EC 2.7.8.8), encoded by g.2242.peg.682.
- H+ + Phosphatidylserine (14-methyl-pentadecanoyl, iso-C16) => CO2 + Phosphatidylethanolamine (14-methyl-pentadecanoyl, iso-C16) in the cytoplasm. isohexadecanoyl-phosphatidylserine decarboxylase (EC 4.1.1.65), encoded by g.2242.peg.510.
- 1-anteisopentadecanoyl-sn-glycerol 3-phosphate (12-methyl-tetradecanoyl, anteiso-C15) + fa4coa,Anteiso-C15:0 CoA Anteisopentadecanoyl-CoA => CoA + H+ + 1,2-dianteisopentadecanoyl-sn-glycerol 3-phosphate (12-methyl-tetradecanoyl, anteiso-C15) in the cytoplasm. anteisopentadecanoyl-1-acylglycerol-3-phosphate O-acyltransferase (EC 2.3.1.51), encoded by g.2242.peg.1031.
- CTP + H+ + 1,2-dianteisopentadecanoyl-sn-glycerol 3-phosphate (12-methyl-tetradecanoyl, anteiso-C15) => CDP-1,2-dianteisopentadecanoylglycerol (12-methyl-tetradecanoyl, anteiso-C15) + Diphosphate in the cytoplasm. anteisopentadecanoyl-phosphatidate cytidylyltransferase (EC 2.7.7.41), encoded by g.2242.peg.1115.
- CDP-1,2-dianteisopentadecanoylglycerol (12-methyl-tetradecanoyl, anteiso-C15) + L-serine => CMP + H+ + Phosphatidylserine (12-methyl-tetradecanoyl, anteiso-C15) in the cytoplasm. anteisopentadecanoyl-CDPdiacylglycerol-serine O-phosphatidyltransferase (EC 2.7.8.8), encoded by g.2242.peg.682.
- H+ + Phosphatidylserine (12-methyl-tetradecanoyl, anteiso-C15) => CO2 + Phosphatidylethanolamine (12-methyl-tetradecanoyl, anteiso-C15) in the cytoplasm. anteisopentadecanoyl-phosphatidylserine decarboxylase (EC 4.1.1.65), encoded by g.2242.peg.510.
- 1-anteisoheptadecanoyl-sn-glycerol 3-phosphate (14-methyl-hexadecanoyl, anteiso-C17) + fa12coa,Anteiso-C17:0 CoA Anteisoheptadecanoyl-CoA => CoA + 1,2-dianteisoheptadecanoyl-sn-glycerol 3-phosphate (14-methyl-hexadecanoyl, anteiso-C17) in the cytoplasm. anteisoheptadecanoyl-1-acylglycerol-3-phosphate O-acyltransferase (EC 2.3.1.51), encoded by g.2242.peg.1031.
- CTP + H+ + 1,2-dianteisoheptadecanoyl-sn-glycerol 3-phosphate (14-methyl-hexadecanoyl, anteiso-C17) => CDP-1,2-dianteisoheptadecanoylglycerol (14-methyl-hexadecanoyl, anteiso-C17) + Diphosphate in the cytoplasm. anteisoheptadecanoyl-phosphatidate cytidylyltransferase (EC 2.7.7.41), encoded by g.2242.peg.1115.
- CDP-1,2-dianteisoheptadecanoylglycerol (14-methyl-hexadecanoyl, anteiso-C17) + Glycerol 3-phosphate => CMP + H+ + Phosphatidylglycerophosphate (14-methyl-hexadecanoyl, anteiso-C17) in the cytoplasm. anteisoheptadecanoyl-CDPdiacylglycerolsn-glycerol-3-phosphate 3-phosphatidyltransferase (EC 2.7.8.5), no gene assigned.
- H2O + Phosphatidylglycerophosphate (14-methyl-hexadecanoyl, anteiso-C17) => Phosphatidylglycerol (14-methyl-hexadecanoyl, anteiso-C17) + phosphate in the cytoplasm. anteisoheptadecanoyl-Phosphatidylglycerophosphate phosphohydrolase (EC 3.1.3.27), no gene assigned.
- CDP-1,2-dianteisoheptadecanoylglycerol (14-methyl-hexadecanoyl, anteiso-C17) + L-serine => CMP + H+ + Phosphatidylserine (14-methyl-hexadecanoyl, anteiso-C17) in the cytoplasm. anteisoheptadecanoyl-CDPdiacylglycerol-serine O-phosphatidyltransferase (EC 2.7.8.8), encoded by g.2242.peg.682.
- H+ + Phosphatidylserine (14-methyl-hexadecanoyl, anteiso-C17) => CO2 + Phosphatidylethanolamine (14-methyl-hexadecanoyl, anteiso-C17) in the cytoplasm. anteisoheptadecanoyl-phosphatidylserine decarboxylase (EC 4.1.1.65), encoded by g.2242.peg.510.
- fa12coa,Anteiso-C17:0 CoA Anteisoheptadecanoyl-CoA + Glycerol 3-phosphate => 1-anteisoheptadecanoyl-sn-glycerol 3-phosphate (14-methyl-hexadecanoyl, anteiso-C17) + CoA in the cytoplasm. anteisoheptadecanoyl-glycerol-3-phosphate O-acyltransferase (EC 2.3.1.15), no gene assigned.
- CTP + H+ + 1,2-didodecanoyl-sn-glycerol 3-phosphate => CDP-1,2-didodecanoylglycerol + Diphosphate in the cytoplasm. CDP-diacylglycerol synthetase (n-C12:0) (EC 2.7.7.41), encoded by g.2242.peg.1115.
- CDP-1,2-didodecanoylglycerol + L-serine => CMP + H+ + phosphatidylserine (didodecanoyl, n-C12:0) in the cytoplasm. Phosphatidylserine syntase (n-C12:0) (EC 2.7.8.8), encoded by g.2242.peg.682.
- H+ + phosphatidylserine (didodecanoyl, n-C12:0) => CO2 + phosphatidylethanolamine (didodecanoyl, n-C12:0) in the cytoplasm. Phosphatidylserine decarboxylase (n-C12:0) (EC 4.1.1.65), encoded by g.2242.peg.510.
- 1-tetradecanoyl-sn-glycerol 3-phosphate + Myristoyl-ACP (n-C14:0ACP) => acyl carrier protein + 1,2-ditetradecanoyl-sn-glycerol 3-phosphate in the cytoplasm. 1-tetradecanoyl-sn-glycerol 3-phosphate O-acyltransferase (n-C14:0) (EC 2.3.1.51), encoded by g.2242.peg.1031.
- 1-tetradec-7-enoyl-sn-glycerol 3-phosphate + cis-tetradec-7-enoyl-[acyl-carrier protein] (n-C14:1) => acyl carrier protein + 1,2-ditetradec-7-enoyl-sn-glycerol 3-phosphate in the cytoplasm. 1-tetradec-7-enoyl-sn-glycerol 3-phosphate O-acyltransferase (n-C14:1) (EC 2.3.1.51), encoded by g.2242.peg.1031.
- CTP + H+ + 1,2-ditetradec-7-enoyl-sn-glycerol 3-phosphate => CDP-1,2-ditetradec-7-enoylglycerol + Diphosphate in the cytoplasm. CDP-diacylglycerol synthetase (n-C14:1) (EC 2.7.7.41), encoded by g.2242.peg.1115.
- CDP-1,2-ditetradec-7-enoylglycerol + L-serine => CMP + H+ + phosphatidylserine (ditetradec-7-enoyl, n-C14:1) in the cytoplasm. Phosphatidylserine syntase (n-C14:1) (EC 2.7.8.8), encoded by g.2242.peg.682.
- H+ + phosphatidylserine (ditetradec-7-enoyl, n-C14:1) => CO2 + phosphatidylethanolamine (ditetradec-7-enoyl, n-C14:1) in the cytoplasm. Phosphatidylserine decarboxylase (n-C14:1) (EC 4.1.1.65), encoded by g.2242.peg.510.
- 1-hexadecanoyl-sn-glycerol 3-phosphate + Palmitoyl-ACP (n-C16:0ACP) => acyl carrier protein + 1,2-dihexadecanoyl-sn-glycerol 3-phosphate in the cytoplasm. 1-hexadecanoyl-sn-glycerol 3-phosphate O-acyltransferase (n-C16:0) (EC 2.3.1.51), encoded by g.2242.peg.1031.
- 1-hexadec-9-enoyl-sn-glycerol 3-phosphate + cis-hexadec-9-enoyl-[acyl-carrier protein] (n-C16:1) => acyl carrier protein + 1,2-dihexadec-9-enoyl-sn-glycerol 3-phosphate in the cytoplasm. 1-hexadec-7-enoyl-sn-glycerol 3-phosphate O-acyltransferase (n-C16:1) (EC 2.3.1.51), encoded by g.2242.peg.1031.
- CTP + H+ + 1,2-dihexadec-9-enoyl-sn-glycerol 3-phosphate => CDP-1,2-dihexadec-9-enoylglycerol + Diphosphate in the cytoplasm. CDP-diacylglycerol synthetase (n-C16:1) (EC 2.7.7.41), encoded by g.2242.peg.1115.
- CDP-1,2-dihexadec-9-enoylglycerol + L-serine => CMP + H+ + phosphatidylserine (dihexadec-9-enoyl, n-C16:1) in the cytoplasm. Phosphatidylserine syntase (n-C16:1) (EC 2.7.8.8), encoded by g.2242.peg.682.
- H+ + phosphatidylserine (dihexadec-9-enoyl, n-C16:1) => CO2 + phosphatidylethanolamine (dihexadec-9enoyl, n-C16:1) in the cytoplasm. Phosphatidylserine decarboxylase (n-C16:1) (EC 4.1.1.65), encoded by g.2242.peg.510.
- 1-octadec-11-enoyl-sn-glycerol 3-phosphate + cis-octadec-11-enoyl-[acyl-carrier protein] (n-C18:1) => acyl carrier protein + 1,2-dioctadec-11-enoyl-sn-glycerol 3-phosphate in the cytoplasm. 1-octadec-7-enoyl-sn-glycerol 3-phosphate O-acyltransferase (n-C18:1) (EC 2.3.1.51), encoded by g.2242.peg.1031.
- CTP + H+ + 1,2-dioctadec-11-enoyl-sn-glycerol 3-phosphate => CDP-1,2-dioctadec-11-enoylglycerol + Diphosphate in the cytoplasm. CDP-diacylglycerol synthetase (n-C18:1) (EC 2.7.7.41), encoded by g.2242.peg.1115.
- CDP-1,2-dioctadec-11-enoylglycerol + L-serine => CMP + H+ + phosphatidylserine (dioctadec-11-enoyl, n-C18:1) in the cytoplasm. Phosphatidylserine syntase (n-C18:1) (EC 2.7.8.8), encoded by g.2242.peg.682.
- H+ + phosphatidylserine (dioctadec-11-enoyl, n-C18:1) => CO2 + phosphatidylethanolamine (dioctadec-11-enoyl, n-C18:1) in the cytoplasm. Phosphatidylserine decarboxylase (n-C18:1) (EC 4.1.1.65), encoded by g.2242.peg.510.
- ATP + CoA + Pimelate => AMP + Pimeloyl-CoA + Diphosphate in the cytoplasm. 6-carboxyhexanoate-CoA ligase (EC 6.2.1.14), no gene assigned.
- Glycerol 3-phosphate + Octadecanoyl-ACP (n-C18:0ACP) => 1-octadecanoyl-sn-glycerol 3-phosphate + acyl carrier protein in the cytoplasm. glycerol-3-phosphate acyltransferase (C18:0) (EC 2.3.1.15), no gene assigned.
- 1-octadecanoyl-sn-glycerol 3-phosphate + Octadecanoyl-ACP (n-C18:0ACP) => acyl carrier protein + 1,2-dioctadecanoyl-sn-glycerol 3-phosphate in the cytoplasm. 1-octadecanoyl-sn-glycerol 3-phosphate O-acyltransferase (n-C18:0) (EC 2.3.1.51), encoded by g.2242.peg.1031.
- Glycerol 3-phosphate + NAD+ <=> Dihydroxyacetone phosphate + H+ + NADH in the cytoplasm. Glycerol-3-Phosphate Dehydrogenase (NAD) (EC 1.1.1.94), encoded by g.2242.peg.220 or g.2242.peg.220.
- Dihydroxyacetone phosphate + H2O => glycerone + phosphate in the cytoplasm. Alkaline Phosphatase (EC 3.1.3.1), encoded by g.2242.peg.395.
- Glycerol 3-phosphate + NADP+ => Dihydroxyacetone phosphate + H+ + NADPH in the cytoplasm. glycerol-3-phosphate dehydrogenase (NADP) (EC 1.1.1.94), encoded by g.2242.peg.220 or g.2242.peg.220.
- CTP + O-phosphonatoethanaminium(1-) + H+ => CDP-ethanolamine(1-) + Diphosphate in the cytoplasm. Phosphoethanolamine Cytidyltransferase (EC 2.7.7.14), encoded by g.2242.peg.382.

Genes: g.2242.peg.343, g.2242.peg.1031, g.2242.peg.395, g.2242.peg.1564, g.2242.peg.1115, g.2242.peg.220, g.2242.peg.382, g.2242.peg.510, g.2242.peg.682

Subsystem: Glycerophospholipid metabolism